MapMan bin: Cell cycle organisation > cell cycle control > cyclin-dependent regulation > cyclin-dependent protein kinase complex > catalytic component CDKA
Species: Lupinus albus
Database: MapMan bin assignment (PLAZA 5.0)
Identifier: 13.1.1.2.1
Parent bin: Cell cycle organisation > cell cycle control > cyclin-dependent regulation > cyclin-dependent protein kinase complex

Genes assigned to this bin (4):
- Lalb_Chr07g0189151
- Lalb_Chr12g0208681
- Lalb_Chr18g0058351
- Lalb_Chr20g0120271
